C5-Branched dibasic acid metabolism - Croceiramulus getboli
KEGG pathway cget00660
Organism: Croceiramulus getboli (Prokaryotes > Bacteria > Bacteroidota > Croceiramulus)
Projected from a reference pathway through KEGG orthologs, so not all of it need apply to this organism.
Only part of this genome's gene assignments is listed here.
Class: Metabolism > Carbohydrate metabolism

Reactions:
Itaconate <=> Itaconyl-CoA. ATP + Itaconate + CoA <=> ADP + Orthophosphate + Itaconyl-CoA (R02404, EC 6.2.1.5). Catalysed by succinyl-CoA synthetase alpha subunit: sucD (P8624_11700); succinyl-CoA synthetase beta subunit: sucC (P8624_10775).
